Terpenoid backbone biosynthesis - Crinalium epipsammum
KEGG pathway cep00900
Organism: Crinalium epipsammum (Prokaryotes > Bacteria > Cyanobacteriota > Crinalium)
Derived from the reference map by orthology, which does not show that the pathway is active here.
Class: Metabolism > Metabolism of terpenoids and polyketides

Terpenoids, also known as isoprenoids, are a large class of natural products consisting of isoprene (C5) units. There are two biosynthetic pathways, the mevalonate pathway and the non-mevalonate pathway or the MEP/DOXP pathway, for the terpenoid building blocks: isopentenyl diphosphate (IPP) and dimethylallyl diphosphate (DMAPP). The action of prenyltransferases then generates higher-order building blocks: geranyl diphosphate (GPP), farsenyl diphosphate (FPP), and geranylgeranyl diphosphate (GGPP), which are the precursors of monoterpenoids (C10), sesquiterpenoids (C15), and diterpenoids (C20), respectively. Condensation of these building blocks gives rise to the precursors of sterols (C30) and carotenoids (C40). The MEP/DOXP pathway is absent in higher animals and fungi, but in green plants the MEP/DOXP and mevalonate pathways co-exist in separate cellular compartments. The MEP/DOXP pathway, operating in the plastids, is responsible for the formation of essential oil monoterpenes and linalyl acetate, some sesquiterpenes, diterpenes, and carotenoids and phytol. The mevalonate pathway, operating in the cytosol, gives rise to triterpenes, sterols, and most sesquiterpenes.

## C5 isoprenoid biosynthesis, non-mevalonate pathway (module M00096, complete in this genome)
1) D-Glyceraldehyde 3-phosphate + Pyruvate <=> 1-Deoxy-D-xylulose 5-phosphate. Pyruvate + D-Glyceraldehyde 3-phosphate <=> 1-Deoxy-D-xylulose 5-phosphate + CO2 (R05636, EC 2.2.1.7). Catalysed by 1-deoxy-D-xylulose-5-phosphate synthase: Cri9333_0234.
2) 1-Deoxy-D-xylulose 5-phosphate => 2-C-Methyl-D-erythritol 4-phosphate. 2-C-Methyl-D-erythritol 4-phosphate + NADP+ <=> 1-Deoxy-D-xylulose 5-phosphate + NADPH + H+ (R05688, EC 1.1.1.267). Catalysed by 1-deoxy-D-xylulose-5-phosphate reductoisomerase: Cri9333_2346.
3) 2-C-Methyl-D-erythritol 4-phosphate => 4-(Cytidine 5'-diphospho)-2-C-methyl-D-erythritol. 2-C-Methyl-D-erythritol 4-phosphate + CTP <=> 4-(Cytidine 5'-diphospho)-2-C-methyl-D-erythritol + Diphosphate (R05633, EC 2.7.7.60). Catalysed by 2-C-methyl-D-erythritol 4-phosphate cytidylyltransferase: Cri9333_0812.
4) 4-(Cytidine 5'-diphospho)-2-C-methyl-D-erythritol => 2-Phospho-4-(cytidine 5'-diphospho)-2-C-methyl-D-erythritol. 4-(Cytidine 5'-diphospho)-2-C-methyl-D-erythritol + ATP <=> 2-Phospho-4-(cytidine 5'-diphospho)-2-C-methyl-D-erythritol + ADP (R05634, EC 2.7.1.148). Catalysed by 4-diphosphocytidyl-2-C-methyl-D-erythritol kinase: Cri9333_1214.
5) 2-Phospho-4-(cytidine 5'-diphospho)-2-C-methyl-D-erythritol => 2-C-Methyl-D-erythritol 2,4-cyclodiphosphate. 2-Phospho-4-(cytidine 5'-diphospho)-2-C-methyl-D-erythritol <=> 2-C-Methyl-D-erythritol 2,4-cyclodiphosphate + CMP (R05637, EC 4.6.1.12). Catalysed by 2-C-methyl-D-erythritol 2,4-cyclodiphosphate synthase: Cri9333_2397.
6) 2-C-Methyl-D-erythritol 2,4-cyclodiphosphate => 1-Hydroxy-2-methyl-2-butenyl 4-diphosphate. 2-C-Methyl-D-erythritol 2,4-cyclodiphosphate + 2 Reduced ferredoxin <=> 1-Hydroxy-2-methyl-2-butenyl 4-diphosphate + H2O + 2 Oxidized ferredoxin (R08689, EC 1.17.7.1). Catalysed by (E)-4-hydroxy-3-methylbut-2-enyl-diphosphate synthase: Cri9333_4270. Alternatively: 1-Hydroxy-2-methyl-2-butenyl 4-diphosphate + H2O + Oxidized flavodoxin <=> 2-C-Methyl-D-erythritol 2,4-cyclodiphosphate + Reduced flavodoxin (R10859, EC 1.17.7.3). Catalysed by (E)-4-hydroxy-3-methylbut-2-enyl-diphosphate synthase: Cri9333_4270.
7) 1-Hydroxy-2-methyl-2-butenyl 4-diphosphate => Isopentenyl diphosphate. 1-Hydroxy-2-methyl-2-butenyl 4-diphosphate + 2 Reduced ferredoxin + 2 H+ <=> Isopentenyl diphosphate + 2 Oxidized ferredoxin + H2O (R05884, EC 1.17.7.4). Catalysed by 4-hydroxy-3-methylbut-2-en-1-yl diphosphate reductase: Cri9333_4611.
8) Isopentenyl diphosphate <=> Dimethylallyl diphosphate (R01123, EC 5.3.3.2). Catalysed by isopentenyl-diphosphate Delta-isomerase: Cri9333_3594.

## C10-C20 isoprenoid biosynthesis, bacteria (module M00364, complete in this genome)
1) Dimethylallyl diphosphate + Isopentenyl diphosphate => Geranyl diphosphate. Dimethylallyl diphosphate + Isopentenyl diphosphate <=> Diphosphate + Geranyl diphosphate (R01658, EC 2.5.1.1). Catalysed by geranylgeranyl diphosphate synthase, type II: Cri9333_2063.
2) Geranyl diphosphate + Isopentenyl diphosphate => trans,trans-Farnesyl diphosphate. Geranyl diphosphate + Isopentenyl diphosphate <=> Diphosphate + trans,trans-Farnesyl diphosphate (R02003, EC 2.5.1.10). Catalysed by geranylgeranyl diphosphate synthase, type II: Cri9333_2063.
3) trans,trans-Farnesyl diphosphate + Isopentenyl diphosphate => Geranylgeranyl diphosphate. trans,trans-Farnesyl diphosphate + Isopentenyl diphosphate <=> Diphosphate + Geranylgeranyl diphosphate (R02061, EC 2.5.1.29). Catalysed by geranylgeranyl diphosphate synthase, type II: Cri9333_2063.

## Further reactions
* Acetyl-CoA <=> Acetoacetyl-CoA. 2 Acetyl-CoA <=> CoA + Acetoacetyl-CoA (R00238, EC 2.3.1.9). Catalysed by acetyl-CoA C-acetyltransferase: Cri9333_1485.
* trans-Anhydromevalonate 5-phosphate => Isopentenyl phosphate. trans-Anhydromevalonate 5-phosphate <=> Isopentenyl phosphate + CO2 (R12895, EC 4.1.1.126). Catalysed by flavin prenyltransferase: Cri9333_2834.
* 1-Hydroxy-2-methyl-2-butenyl 4-diphosphate => Dimethylallyl diphosphate. Dimethylallyl diphosphate + 2 Oxidized ferredoxin + H2O <=> 1-Hydroxy-2-methyl-2-butenyl 4-diphosphate + 2 Reduced ferredoxin + 2 H+ (R08210, EC 1.17.7.4). Catalysed by 4-hydroxy-3-methylbut-2-en-1-yl diphosphate reductase: Cri9333_4611.
* Geranyl diphosphate => all-trans-Nonaprenyl diphosphate. Geranyl diphosphate + 7 Isopentenyl diphosphate <=> all-trans-Nonaprenyl diphosphate + 7 Diphosphate (R09250, EC 2.5.1.84). Catalysed by all-trans-nonaprenyl-diphosphate synthase: Cri9333_3322.
* trans,trans-Farnesyl diphosphate => di-trans,poly-cis-Undecaprenyl diphosphate. trans,trans-Farnesyl diphosphate + 8 Isopentenyl diphosphate <=> di-trans,poly-cis-Undecaprenyl diphosphate + 8 Diphosphate (R06447, EC 2.5.1.31). Catalysed by undecaprenyl diphosphate synthase: Cri9333_0173.
* Geranylgeranyl diphosphate => Phytyl diphosphate. Geranylgeranyl diphosphate + 3 H+ + 3 NADPH <=> Phytyl diphosphate + 3 NADP+ (R02063, EC 1.3.1.83). Catalysed by geranylgeranyl diphosphate/geranylgeranyl-bacteriochlorophyllide a reductase: Cri9333_1154.
* Geranylgeranyl diphosphate => all-trans-Nonaprenyl diphosphate. Geranylgeranyl diphosphate + 5 Isopentenyl diphosphate <=> all-trans-Nonaprenyl diphosphate + 5 Diphosphate (R09251, EC 2.5.1.85). Catalysed by all-trans-nonaprenyl-diphosphate synthase: Cri9333_3322.

## Compounds on the reference map, across all species
Pyruvate; Acetyl-CoA; D-Glyceraldehyde 3-phosphate; Isopentenyl diphosphate; Dimethylallyl diphosphate; Acetoacetyl-CoA; Geranyl diphosphate; Geranylgeranyl diphosphate; (S)-3-Hydroxy-3-methylglutaryl-CoA; (R)-Mevalonate; trans,trans-Farnesyl diphosphate; (R)-5-Phosphomevalonate; (2E,6E)-Farnesol; (R)-5-Diphosphomevalonate; all-trans-Hexaprenyl diphosphate; cis-1,4-Polyisoprene; 2-trans,6-trans-Farnesal; all-trans-Nonaprenyl diphosphate; all-trans-Octaprenyl diphosphate; all-trans-Heptaprenyl diphosphate; Protein C-terminal S-farnesyl-L-cysteine; di-trans,poly-cis-Undecaprenyl diphosphate; Protein C-terminal S-farnesyl-L-cysteine methyl ester; Phytyl diphosphate; ditrans,polycis-Polyprenyl diphosphate; Polyprenol; 2-C-Methyl-D-erythritol 4-phosphate; 4-(Cytidine 5'-diphospho)-2-C-methyl-D-erythritol; 2-Phospho-4-(cytidine 5'-diphospho)-2-C-methyl-D-erythritol; 1-Deoxy-D-xylulose 5-phosphate; 2-C-Methyl-D-erythritol 2,4-cyclodiphosphate; 1-Hydroxy-2-methyl-2-butenyl 4-diphosphate; Isoprene; 2-cis,6-trans-Farnesyl diphosphate; all-trans-Decaprenyl diphosphate; trans,octacis-Decaprenyl diphosphate; Farnesylcysteine; 2-cis,6-cis-Farnesyl diphosphate; tritrans,heptacis-Undecaprenyl diphosphate; trans,polycis-Polyprenyl diphosphate; S-Farnesyl protein; trans,trans-Farnesyl phosphate; Isopentenyl phosphate; (R)-Mevalonate 3-phosphate; (R)-Mevalonate 3,5-bisphosphate; trans-Anhydromevalonate 5-phosphate

## Modules complete in this genome
* C10-C20 isoprenoid biosynthesis, bacteria (M00364)
* C5 isoprenoid biosynthesis, non-mevalonate pathway (M00096)

## Related pathways
* Glycolysis / Gluconeogenesis; Ubiquinone and other terpenoid-quinone biosynthesis; Cysteine and methionine metabolism; Carotenoid biosynthesis
